MapMan bin: Protein biosynthesis > translation initiation > Pre-Initiation Complex (PIC) module > eIF2 Met-tRNA binding factor activity > eIF2-GDP recycling complex (eIF2B) > component eIF2B-gamma
Species: Spirodela polyrhiza
Database: MapMan bin assignment (PLAZA 5.0)
Identifier: 17.4.1.2.3.3
Parent bin: Protein biosynthesis > translation initiation > Pre-Initiation Complex (PIC) module > eIF2 Met-tRNA binding factor activity > eIF2-GDP recycling complex (eIF2B)

Genes assigned to this bin (1):
- Spipo29G0001100
